Adenosylcobalamin biosynthesis in Desulfobulbus oligotrophicus

Class: Cofactor biosynthesis. Proteins placed by automatic annotation (unreviewed entries).

Sub-pathway: cob(II)yrinate a,c-diamide from sirohydrochlorin (anaerobic route)
Step 6 of 10: cobalt-precorrin-5B (C(1))-methyltransferase (EC 2.1.1.195). Genes: cbiD (HP555_01265, A0A7T6APF9)
  Co-precorrin-5B + S-adenosyl-L-methionine = Co-precorrin-6A + S-adenosyl-L-homocysteine [RHEA:26285]
Step 10 of 10: cobyrinate a,c-diamide synthase (glutamine-hydrolyzing) (EC 6.3.5.11). Genes: cbiA (HP555_11430, A0A7T5VEI1), cbiA (HP555_01255, A0A7T6APC9)
  cob(II)yrinate + 2 L-glutamine + 2 ATP + 2 H2O = cob(II)yrinate a,c diamide + 2 L-glutamate + 2 ADP + 2 phosphate + 2 H(+) [RHEA:26289]

Sub-pathway: adenosylcobalamin from cob(II)yrinate a,c-diamide
Step 2 of 7: corrinoid adenosyltransferase (EC 2.5.1.17). Genes: cobO (HP555_08400, A0A7T6AQL9)
  2 cob(II)yrinate a,c diamide + reduced [electron-transfer flavoprotein] + 2 ATP = 2 adenosylcob(III)yrinate a,c-diamide + 2 triphosphate + oxidized [electron-transfer flavoprotein] + 3 H(+) [RHEA:11528]
  2 cob(II)alamin + reduced [electron-transfer flavoprotein] + 2 ATP = 2 adenosylcob(III)alamin + 2 triphosphate + oxidized [electron-transfer flavoprotein] + 3 H(+) [RHEA:28671]
Step 2 of 7: corrinoid adenosyltransferase (EC 2.5.1.17). Genes: HP555_02795 (A0A7T5VBJ0), HP555_09550 (A0A7T6AQU2)
  2 cob(II)alamin + reduced [electron-transfer flavoprotein] + 2 ATP = 2 adenosylcob(III)alamin + 2 triphosphate + oxidized [electron-transfer flavoprotein] + 3 H(+) [RHEA:28671]
  2 cob(II)yrinate a,c diamide + reduced [electron-transfer flavoprotein] + 2 ATP = 2 adenosylcob(III)yrinate a,c-diamide + 2 triphosphate + oxidized [electron-transfer flavoprotein] + 3 H(+) [RHEA:11528]
Step 5 of 7: adenosylcobinamide-phosphate guanylyltransferase (EC 2.7.7.62); adenosylcobinamide kinase (EC 2.7.1.156). Genes: cobU (HP555_00880, A0A7T5VB54)
  adenosylcob(III)inamide phosphate + GTP + H(+) = adenosylcob(III)inamide-GDP + diphosphate [RHEA:22712]
  adenosylcob(III)inamide + GTP = adenosylcob(III)inamide phosphate + GDP + H(+) [RHEA:15765]
  adenosylcob(III)inamide + ATP = adenosylcob(III)inamide phosphate + ADP + H(+) [RHEA:15769]
Step 7 of 7: adenosylcobinamide-GDP ribazoletransferase (EC 2.7.8.26). Genes: cobS (HP555_00875, A0A7T6APE1)
  alpha-ribazole + adenosylcob(III)inamide-GDP = adenosylcob(III)alamin + GMP + H(+) [RHEA:16049]
  alpha-ribazole 5'-phosphate + adenosylcob(III)inamide-GDP = adenosylcob(III)alamin 5'-phosphate + GMP + H(+) [RHEA:23560]

Not placed at a step:
Other members. Genes: cobJ (HP555_01290, A0A7T5VB13), cobI (HP555_01275, A0A7T5VB17), cobM (HP555_01280, A0A7T5VB80), cbiE (HP555_01270, A0A7T5VB96), cobD (HP555_02780, A0A7T5VFK0), HP555_01260 (A0A7T6API9), cobQ (HP555_02790, A0A7T6APT7)
